# RNA processing > organelle machinery > post-transcriptional gene expression regulation > plastidial transcript stability factor (HCF152)

Organism: Chenopodium quinoa
Source: MapMan bin assignment (PLAZA 5.0)

Genes assigned to this bin (2):
- AUR62040505
- LOC110702714 (pentatricopeptide repeat-containing protein At3g09650, chloroplastic-like)

Identifier: 16.11.5.4
Parent bin: RNA processing > organelle machinery > post-transcriptional gene expression regulation
